Organism: Pseudaestuariivita atlantica. Proteins placed by automatic annotation (unreviewed entries).

Other members. Genes: acpP (ATO11_01380, A0A0L1JU52)

Pathway: KDO(2)-lipid A biosynthesis (glycolipid biosynthesis) in Pseudaestuariivita atlantica.
